Lipid metabolism > lipid degradation > fatty acid degradation > core beta-oxidation
Tripterygium wilfordii, MapMan bin assignment (PLAZA 5.0)

Identifier: 5.7.3.2
Parent bin: Lipid metabolism > lipid degradation > fatty acid degradation
Child terms with annotated genes: Lipid metabolism > lipid degradation > fatty acid degradation > core beta-oxidation > acyl CoA oxidase (ACX) (4); Lipid metabolism > lipid degradation > fatty acid degradation > core beta-oxidation > multifunctional enzyme (MFP) (4); Lipid metabolism > lipid degradation > fatty acid degradation > core beta-oxidation > 3-ketoacyl-CoA thiolase (KAT) (2)

Lipid metabolism > lipid degradation > fatty acid degradation > core beta-oxidation > acyl CoA oxidase (ACX) (4):
TWI53G0442, TWI59G1279, TWI74G0069, TWI74G1627

Lipid metabolism > lipid degradation > fatty acid degradation > core beta-oxidation > multifunctional enzyme (MFP) (4):
TWI09G0777, TWI34G1768, TWI63G1679, TWI73G1029

Lipid metabolism > lipid degradation > fatty acid degradation > core beta-oxidation > 3-ketoacyl-CoA thiolase (KAT) (2):
TWI18G0918, TWI53G1368
